KMT5C
Organism: Homo sapiens
Evidence: text mining, prediction, high-throughput screens or automatic expansion of pathway diagrams; not curated as such by hand
Identifier: Q86Y97
Protein name: Histone-lysine N-methyltransferase KMT5C

Text-mined or predicted regulation:
- FOS (Protein c-Fos) regulates transcription of KMT5C [ENCODE-proximal, PAZAR, DoRothEA confidence D; PMID 20139302]
- NFKB1 complex induces transcription of KMT5C [ExTRI; PMID 21357467]
- NFKB1+NFKB2 complex induces transcription of KMT5C [ExTRI; PMID 21357467]
- NFKB1+REL complex induces transcription of KMT5C [ExTRI; PMID 21357467]
- NFKB1+RELA complex induces transcription of KMT5C [ExTRI; PMID 21357467]
- NFKB1+RELB complex induces transcription of KMT5C [ExTRI; PMID 21357467]
- NFKB2 complex induces transcription of KMT5C [ExTRI; PMID 21357467]
- NFKB2+REL complex induces transcription of KMT5C [ExTRI; PMID 21357467]
- NFKB2+RELA complex induces transcription of KMT5C [ExTRI; PMID 21357467]
- NFKB2+RELB complex induces transcription of KMT5C [ExTRI; PMID 21357467]
- REL complex induces transcription of KMT5C [ExTRI; PMID 21357467]
- RELA complex induces transcription of KMT5C [ExTRI; PMID 21357467]
- RELA (Transcription factor p65) induces transcription of KMT5C [ExTRI; PMID 21357467]
- RELA+RELB complex induces transcription of KMT5C [ExTRI; PMID 21357467]
- RELB complex induces transcription of KMT5C [ExTRI; PMID 21357467]
- REL+RELA complex induces transcription of KMT5C [ExTRI; PMID 21357467]
- REL+RELB complex induces transcription of KMT5C [ExTRI; PMID 21357467]
- Transcription factors without a cited paper, each regulates transcription of KMT5C: CEBPA, CTCF, E2F1, EGR1, ETS1, FOXA1, GATA2, GATA3, HNF4A, TFAP2C [PAZAR, DoRothEA confidence D]; CEBPZ [ReMap, DoRothEA confidence D]; IRF3 [ARACNe-GTEx, ENCODE-proximal, ReMap, DoRothEA confidence C]; NFYA, NFYB, PBX3, SP1, SP2 [ENCODE-proximal]